A KEGG organism pathway
Organism: Psychroflexus torquis (Prokaryotes > Bacteria > Bacteroidota > Psychroflexus)
The steps and any description are KEGG's general ones. This genome's genes are matched to them by orthology.

Genes:
P700755_001880: 3'-to-5' exoribonuclease R VacB [K12585; EC 3.1.13.-]
P700755_000986: enolase Eno [K01689; EC 4.2.1.11]
P700755_000132: polyribonucleotide nucleotidyltransferase Pnp [K00962; EC 2.7.7.8]
P700755_000040: ATP-dependent RNA helicase RhlE [K11927; EC 5.6.2.7]
P700755_003457: ATP-dependent RNA helicase DbpA-like protein [K05592; EC 5.6.2.7]
P700755_000474: ATP-dependent DNA helicase RecQ [K03654; EC 5.6.2.4]
P700755_002599: ATP-dependent DNA helicase RecQ [K03654; EC 5.6.2.4]
P700755_003705: ATP-dependent DNA helicase RecQ [K03654; EC 5.6.2.4]
P700755_000413: transcription termination factor Rho [K03628]
P700755_000535: 2',3'-cyclic-nucleotide 2'-phosphodiesterase [K18682; EC 3.1.-.-]
P700755_003514: 6-phosphofructokinase PfkA [K00850; EC 2.7.1.11]
P700755_000362: molecular chaperone protein DnaK [K04043]
P700755_000949: chaperone, heat shock 70 family [K04043]
P700755_000982: heat shock protein 60 family chaperone GroEL [K04077; EC 5.6.1.7]
P700755_000354: polyphosphate kinase Ppk [K00937; EC 2.7.4.1]

The pathway described above: RNA degradation - Psychroflexus torquis
KEGG pathway ptq03018
Class: Genetic Information Processing > Folding, sorting and degradation

The correct processing, quality control and turnover of cellular RNA molecules are critical to many aspects in the expression of genetic information. In eukaryotes, two major pathways of mRNA decay exist and both pathways are initiated by poly(A) shortening of the mRNA. In the 5' to 3' pathway, this is followed by decapping which then permits the 5' to 3' exonucleolytic degradation of transcripts. In the 3' to 5' pathway, the exosome, a large multisubunit complex, plays a key role. The exosome exists in archaeal cells, too. In bacteria, endoribonuclease E, a key enzyme involved in RNA decay and processing, organizes a protein complex called degradosome. RNase E or R interacts with the phosphate-dependent exoribonuclease polynucleotide phosphorylase, DEAD-box helicases, and additional factors in the RNA-degrading complex.
